Acetyl-CoA biosynthesis in Kocuria tytonicola

Class: Metabolic intermediate biosynthesis. Proteins placed by automatic annotation (unreviewed entries).

Sub-pathway: acetyl-CoA from acetate
Step 1 of 2: acetate kinase (EC 2.7.2.1). Genes: ackA (EAE32_02055, A0A3L9L5U0)
  acetate + ATP = acetyl phosphate + ADP [RHEA:11352]
Step 2 of 2: phosphate acetyltransferase (EC 2.3.1.8). Genes: EAE32_02060 (A0A3L9L4W7)
  acetyl-CoA + phosphate = acetyl phosphate + CoA [RHEA:19521]
